MapMan bin: Cell cycle organisation > DNA replication > preinitiation > MCM replicative DNA helicase complex > component MCM5
Species: Zostera marina
Database: MapMan bin assignment (PLAZA 5.0)
Identifier: 13.2.1.2.4
Parent bin: Cell cycle organisation > DNA replication > preinitiation > MCM replicative DNA helicase complex

Genes assigned to this bin (1):
- Zosma03g27110
